Isopentenyl diphosphate biosynthesis via mevalonate pathway in Sistotremastrum suecicum HHB10207 ss-3

Class: Isoprenoid biosynthesis. Proteins placed by automatic annotation (unreviewed entries).

Sub-pathway: isopentenyl diphosphate from (R)-mevalonate
Step 1 of 3: mevalonate kinase (EC 2.7.1.36). Genes: SISSUDRAFT_1058760 (A0A166GYH6)
  (R)-mevalonate + ATP = (R)-5-phosphomevalonate + ADP + H(+) [RHEA:17065]
Step 2 of 3: phosphomevalonate kinase (EC 2.7.4.2). Genes: SISSUDRAFT_1042862 (A0A166GAX6)
  (R)-5-phosphomevalonate + ATP = (R)-5-diphosphomevalonate + ADP [RHEA:16341]
Step 3 of 3: diphosphomevalonate decarboxylase (EC 4.1.1.33). Genes: SISSUDRAFT_1069435 (A0A166HAP3)
  (R)-5-diphosphomevalonate + ATP = isopentenyl diphosphate + ADP + CO2 + phosphate [RHEA:23732]
